Organism: Lotus japonicus
Source: MapMan bin assignment (MapMan store resource 543)

ATPase component (1):
lotjagi1g1v0599800_lc

MapMan bin: Chromatin organisation > nucleosome remodeling > ALC1 chromatin remodeling complex
Identifier: 12.4.5
Parent bin: Chromatin organisation > nucleosome remodeling
Child terms with annotated genes: Chromatin organisation > nucleosome remodeling > ALC1 chromatin remodeling complex > ATPase component ALC1 (1)
